L-methionine biosynthesis via de novo pathway in Hanseniaspora opuntiae

Class: Amino-acid biosynthesis. Proteins placed by automatic annotation (unreviewed entries).

Sub-pathway: L-homoserine from L-aspartate
Step 2 of 3: aspartate-semialdehyde dehydrogenase (EC 1.2.1.11). Genes: AWRI3578_g3652 (A0A1E5R3Z9)
  L-aspartate 4-semialdehyde + phosphate + NADP(+) = 4-phospho-L-aspartate + NADPH + H(+) [RHEA:24284]
Step 3 of 3: homoserine dehydrogenase (EC 1.1.1.3). Genes: AWRI3578_g498 (A0A1E5RWS2)
  L-homoserine + NADP(+) = L-aspartate 4-semialdehyde + NADPH + H(+) [RHEA:15761]

Not placed at a step:
Other members. Genes: AWRI3578_g1374 (A0A1E5RRL8)
